KBase model GCF_000969965.1: Methane metabolism
Organism: Methanosarcina sp. WWM596
11 reactions and 26 genes.
The model file names no subsystems; reactions are grouped by the subsystem or pathway that their identifiers have in BiGG, VMH, KEGG or MetaCyc, so a group may be only a fragment of its pathway.

- H2O + D-fructose-1,6-bisphosphate <=> Phosphate + D-fructose-6-phosphate in the cytosol. D-Fructose-1,6-bisphosphate 1-phosphohydrolase (EC 3.1.3.11), encoded by glpX [MSWHS_RS15210].
- D-arabino-6-Phospho-hex-3-ulose <=> D-fructose-6-phosphate in the cytosol. D-arabino-hex-3-ulose-6-phosphate isomerase (EC 5.3.1.27), encoded by hxlB [MSWHS_RS15700].
- D-fructose-1,6-bisphosphate <=> Glycerone-phosphate + Glyceraldehyde3-phosphate in the cytosol. D-fructose-1,6-bisphosphate D-glyceraldehyde-3-phosphate-lyase (glycerone-phosphate-forming) (EC 4.1.2.13), encoded by MSWHS_RS04370.
- Formaldehyde + D-Xylulose5-phosphate => Glyceraldehyde3-phosphate + Glycerone in the cytosol. D-Xylulose-5-phosphate:formaldehyde glycolaldehydetransferase (EC 2.2.1.3), no gene assigned.
- Reduced coenzyme F420 + 5,10-Methylenetetrahydromethanopterin <=> Coenzyme F420 + 5-Methyl-H4MPT in the cytosol. 5,10-Methylenetetrahydromethanopterin:coenzyme-F420 oxidoreductase (EC 1.5.98.2, 1.5.99.11), encoded by mer [MSWHS_RS04980].
- H+ + Coenzyme F420 + 5,10-Methylenetetrahydromethanopterin <=> Reduced coenzyme F420 + 5,10-Methenyltetrahydromethanopterin in the cytosol. 5,10-Methylenetetrahydromethanopterin:coenzyme-F420 oxidoreductase (EC 1.12.98.2, 1.5.98.1, 1.5.99.9), encoded by MSWHS_RS02670.
- H2O + 5,10-Methenyltetrahydromethanopterin <=> H+ + 5-Formyl-H4MPT in the cytosol. 5,10-Methenyltetrahydromethanopterin 10-hydrolase (decyclizing) (EC 3.5.4.27), encoded by mch [MSWHS_RS16595].
- Methanofuran + 5-Formyl-H4MPT => H+ + Formylmethanofuran + H4MPT in the cytosol. Formylmethanofuran:5,6,7,8-tetrahydromethanopterin 5-formyltransferase (EC 2.3.1.101), encoded by fhcD [MSWHS_RS18190].
- CoM + 5-Methyl-H4MPT <=> H4MPT + Methyl CoM in the cytosol. 5-Methyl-5,6,7,8-tetrahydromethanopterin:2-mercaptoethanesulfonate 2-methyltransferas (EC 2.1.1.86), encoded by mtrG [MSWHS_RS01100] or MSWHS_RS01105 or mtrE [MSWHS_RS01130] or mtrA [MSWHS_RS01110] or MSWHS_RS01115 or mtrH [MSWHS_RS01095] or mtrD [MSWHS_RS01125] or mtrC [MSWHS_RS01120].
- Methyl CoM + HTP <=> H+ + Methane + CoM-S-S-CoB in the cytosol. 2-(Methylthio)ethanesulfonate:N-(7-thioheptanoyl)-3-O-phosphothreonine S-(2-sulfoethyl)thiotransferase (EC 2.8.4.1), encoded by mcrG [MSWHS_RS00500] or mcrA [MSWHS_RS00505] or mcrB [MSWHS_RS00485].
- H+ + CoM-S-S-CoB + Dihydromethanophenazine => CoM + HTP + Methanophenazine in the cytosol. Coenzyme B:coenzyme M:methanophenazine oxidoreductase (EC 1.8.98.1), encoded by (MSWHS_RS05420 and hdrB [MSWHS_RS11335] and MSWHS_RS05380 and MSWHS_RS05355 and MSWHS_RS21230 [MSWHS_RS05340] and hdrB [MSWHS_RS05300]) or (hdrC [MSWHS_RS11340] and hdrC [MSWHS_RS05295]) or (hdrA [MSWHS_RS05290] and hdrA2 [MSWHS_RS09890]).

Genes: glpX, MSWHS_RS04370, mer, MSWHS_RS05420, hdrB, MSWHS_RS05380, MSWHS_RS05355, MSWHS_RS21230, hdrC, hdrA, hdrA2, fhcD, mcrG, mcrA, mcrB, mtrG, MSWHS_RS01105, mtrE, mtrA, MSWHS_RS01115, mtrH, mtrD, mtrC, hxlB, MSWHS_RS02670, mch